Nucleocytoplasmic transport - Methanofervidicoccus sp. A16
KEGG pathway metf03013
Organism: Methanofervidicoccus sp. A16 (Prokaryotes > Archaea > Methanobacteriota > Methanofervidicoccus)
Projected from a reference pathway through KEGG orthologs, so not all of it need apply to this organism.
Class: Genetic Information Processing > Translation

Genes:
- tuf (CFE53_01305): translation elongation factor EF-1 subunit alpha [K03231]
- CFE53_00815: hypothetical protein [K07562]
